Pathway: Ovarian steroidogenesis - Pipistrellus kuhlii (Kuhl's pipistrelle)
KEGG pathway pkl04913
Organism: Pipistrellus kuhlii (Kuhl's pipistrelle) (Eukaryotes > Animals > Mammals > Chiroptera)
The steps and any description are KEGG's general ones. This genome's genes are matched to them by orthology.
Class: Organismal Systems > Endocrine system

The ovarian steroids, 17-beta estradiol (E2) and progesterone (P4), are critical for normal uterine function, establishment and maintenance of pregnancy, and mammary gland development. Furthermore, the local effects that are essential for normal ovarian physiology are dependent on the endocrine, paracrine, and autocrine actions of E2, P4, and androgens. In most mammals (including humans and mice), ovarian steroidogenesis occurs according to the two-cell/two-gonadotropin theory. This theory describes how granulosa and theca cells work together to make the ovarian steroids. Theca cells respond to LH signaling by increasing the expression of enzymes necessary for the conversion of cholesterol to androgens, such as androstenedione (A) and testosterone (T). Granulosa cells respond to FSH signaling by increasing the expression of enzymes necessary for the conversion of theca-derived androgens into estrogens (E2 and estrone).

## Interactions and regulation (reference wiring, genes placed by orthology)
  Key: -> activation, -| inhibition, => induced expression, =| repressed expression, --- binding, -+- dissociation, ..> indirect effect, -/- lost interaction, ... state change.
  CGA/LHB -> LHCGR
  LHCGR -> 118708733 [GNAS]/118708738 [GNAS]
  118708733 [GNAS]/118708738 [GNAS] -> ADCY1 group (ADCY1, ADCY2, ADCY3, ADCY4, ADCY5, ADCY6, ADCY7, ADCY8, ADCY9); PLA2G4A group (PLA2G4A, PLA2G4F, PLA2G4D, PLA2G4E, PLA2G4B)
  ADCY1 group -> 3',5'-Cyclic AMP
  3',5'-Cyclic AMP -> PRKACB/PRKACA; PLA2G4A group
  PRKACB/PRKACA => STAR; 118718912 [CYP17A]; 118727130 [HSD3B] (indirect effect)
  INS -> INSR
  IGF1 -> IGF1R
  CGA/FSHB -> FSHR
  FSHR -> 118708733 [GNAS]/118708738 [GNAS]
  PRKACB/PRKACA => 118721269 [CYP19A]; HSD17B2/118702292 [AKR1C3]/118702295 [AKR1C3]; HSD17B1/HSD17B7 (indirect effect)

## Genes
  118702292: aldo-keto reductase family 1 member C15-like [K04119; EC 1.1.1.51, 1.1.1.188, 1.1.1.213, 1.1.1.357]
  118702295: aldo-keto reductase family 1 member C1 homolog isoform X1 [K04119; EC 1.1.1.51, 1.1.1.188, 1.1.1.213, 1.1.1.357]
  ADCY2 (118703044): adenylate cyclase type 2 isoform X1 [K08042; EC 4.6.1.1]
  ADCY9 (118703343): adenylate cyclase type 9 [K08049; EC 4.6.1.1]
  IGF1R (118704316): insulin-like growth factor 1 receptor [K05087; EC 2.7.10.1]
  CGA (118705579): glycoprotein hormones alpha chain isoform X1 [K08522]
  118708733: guanine nucleotide-binding protein G(s) subunit alpha [K04632]
  118708738: guanine nucleotide-binding protein G(s) subunit alpha [K04632]
  SCARB1 (118710479): scavenger receptor class B member 1 [K13885]
  HSD17B7 (118712029): 3-keto-steroid reductase/17-beta-hydroxysteroid dehydrogenase 7 isoform X1 [K13373; EC 1.1.1.62, 1.1.1.270]
  LHB (118712153): LOW QUALITY PROTEIN: lutropin subunit beta [K08521]
  FSHB (118712824): follitropin subunit beta [K05250]
  INS (118713982): insulin [K04526]
  ADCY3 (118717241): adenylate cyclase type 3 isoform X1 [K08043; EC 4.6.1.1]
  118717247: cytochrome P450 1B1 [K07410; EC 1.14.14.1]
  LHCGR (118717345): lutropin-choriogonadotropic hormone receptor isoform X1 [K04248]
  FSHR (118717346): follicle-stimulating hormone receptor isoform X1 [K04247]
  ADCY8 (118718663): adenylate cyclase type 8 isoform X1 [K08048; EC 4.6.1.1]
  118718912: steroid 17-alpha-hydroxylase\/17,20 lyase [K00512; EC 1.14.14.19, 1.14.14.32]
  ADCY1 (118720332): adenylate cyclase type 1 [K08041; EC 4.6.1.1]
  HSD17B2 (118720592): estradiol 17-beta-dehydrogenase 2 [K13368; EC 1.1.1.62, 1.1.1.239]
  ADCY7 (118720641): adenylate cyclase type 7 [K08047; EC 4.6.1.1]
  118721269: aromatase [K07434; EC 1.14.14.14]
  PLA2G4A (118721326): cytosolic phospholipase A2 isoform X1 [K16342; EC 3.1.1.4]
  PTGS2 (118721470): prostaglandin G/H synthase 2 [K11987; EC 1.14.99.1]
  BMP6 (118722528): bone morphogenetic protein 6 [K16620]
  ADCY5 (118722731): adenylate cyclase type 5 [K08045; EC 4.6.1.1]
  PRKACB (118722881): cAMP-dependent protein kinase catalytic subunit beta isoform X1 [K04345; EC 2.7.11.11]
  PLA2G4F (118723092): cytosolic phospholipase A2 zeta isoform X1 [K16342; EC 3.1.1.4]
  PLA2G4D (118723138): cytosolic phospholipase A2 delta [K16342; EC 3.1.1.4]
  PLA2G4E (118723168): cytosolic phospholipase A2 epsilon isoform X1 [K16342; EC 3.1.1.4]
  PLA2G4B (118723173): cytosolic phospholipase A2 beta isoform X1 [K16342; EC 3.1.1.4]
  118723974: cytochrome P450 2J2 isoform X1 [K07418; EC 1.14.14.1, 1.14.14.73, 1.14.14.74, 1.14.14.75]
  118723975: cytochrome P450 2J2-like [K07418; EC 1.14.14.1, 1.14.14.73, 1.14.14.74, 1.14.14.75]
  INSR (118725880): insulin receptor isoform X1 [K04527; EC 2.7.10.1]
  ADCY4 (118725960): adenylate cyclase type 4 isoform X1 [K08044; EC 4.6.1.1]
  HSD17B1 (118726664): estradiol 17-beta-dehydrogenase 1 [K00044; EC 1.1.1.62]
  118727130: 3 beta-hydroxysteroid dehydrogenase\/Delta 5-->4-isomerase-like [K00070; EC 1.1.1.145, 5.3.3.1]
  118728867: cytochrome P450 1A1 [K07408; EC 1.14.14.1]
  118728890: cholesterol side-chain cleavage enzyme, mitochondrial isoform X1 [K00498; EC 1.14.15.6]
  IGF1 (118729152): insulin-like growth factor I isoform X1 [K05459]
  ADCY6 (118730217): adenylate cyclase type 6 [K08046; EC 4.6.1.1]
  STAR (118730483): steroidogenic acute regulatory protein, mitochondrial isoform X1 [K16931]
  PRKACA (118731187): cAMP-dependent protein kinase catalytic subunit alpha isoform X1 [K04345; EC 2.7.11.11]
  LDLR (118731453): low-density lipoprotein receptor [K12473]
  BMP15 (118731735): bone morphogenetic protein 15 [K05498]
  ALOX5 (118732103): polyunsaturated fatty acid 5-lipoxygenase [K00461; EC 1.13.11.34]

## Compounds on the reference map, across all species
Cholesterol; Arachidonate; Androstenedione; Progesterone; Estrone; Testosterone; 3',5'-Cyclic AMP; Prostaglandin F2alpha; Estradiol-17beta; 17alpha-Hydroxyprogesterone; Dehydroepiandrosterone; Pregnenolone; Arachidonyl-CoA; Cholesterol ester; Androstenediol; 17alpha-Hydroxypregnenolone; 2-Hydroxyestradiol; 5(S)-HPETE; 15(S)-HPETE; 4-Hydroxy-17beta-estradiol; 5,6-EET; 8,9-EET; 11,12-EET; 12(S)-HETE

## Related pathways
  Steroid hormone biosynthesis; TGF-beta signaling pathway; Insulin signaling pathway; GnRH signaling pathway
